Cell wall organisation > hemicellulose > xyloglucan > modification and degradation > alpha-L-fucosidase (FXG)
Ananas comosus, MapMan bin assignment (PLAZA 5.0)

Identifier: 21.2.1.2.7
Parent bin: Cell wall organisation > hemicellulose > xyloglucan > modification and degradation

Genes assigned to this bin (4):
Aco013522, LOC109723473, Aco013526, Aco026573
